Tetrahydrofolylpolyglutamate biosynthesis in Trypanosoma cruzi strain CL Brener

Class: Cofactor biosynthesis. Proteins placed by automatic annotation (unreviewed entries).

Member: tetrahydrofolate synthase (EC 6.3.2.17). Genes: Tc00.1047053509715.70 (Q4DGE9), Tc00.1047053510105.80 (Q4DZU5)
  (6S)-5,6,7,8-tetrahydrofolyl-(gamma-L-Glu)(n) + L-glutamate + ATP = (6S)-5,6,7,8-tetrahydrofolyl-(gamma-L-Glu)(n+1) + ADP + phosphate + H(+) [RHEA:10580]
